XMP biosynthesis via de novo pathway in Acetobacter aceti

Class: Purine metabolism. Proteins placed by automatic annotation (unreviewed entries).

Sub-pathway: XMP from IMP
Step 1 of 1: IMP dehydrogenase (EC 1.1.1.205). Genes: guaB (A0U92_06985, A0A1U9KFK4)
  IMP + NAD(+) + H2O = XMP + NADH + H(+) [RHEA:11708]
